Propanoate degradation in Oryzihumus leptocrescens

Class: Organic acid metabolism. Proteins placed by automatic annotation (unreviewed entries).

Member: aconitate hydratase (EC 4.2.1.3). Genes: FB474_1871 (A0A542ZJE9)
  citrate = D-threo-isocitrate [RHEA:10336]
Member: 3-isopropylmalate dehydratase (EC 4.2.1.33). Genes: leuC (FB474_2607, A0A542ZLH7)
  (2R,3S)-3-isopropylmalate = (2S)-2-isopropylmalate [RHEA:32287]
